Organism: Chlorogloeopsis fritschii PCC 6912. Proteins placed by automatic annotation (unreviewed entries).

Member: 15-cis-phytoene desaturase (EC 1.3.5.5). Genes: pds (PCC6912_44360, A0A3S0XRV5)
  2 a plastoquinone + 15-cis-phytoene = 9,9',15-tri-cis-zeta-carotene + 2 a plastoquinol [RHEA:30287]
Member: 9,9'-di-cis-zeta-carotene desaturase (EC 1.3.5.6). Genes: crtQ (PCC6912_56160, A0A3S0XIK6)
  9,9'-di-cis-zeta-carotene + 2 a quinone = 7,7',9,9'-tetra-cis-lycopene + 2 a quinol [RHEA:30955]

Pathway: lycopene biosynthesis (carotenoid biosynthesis) in Chlorogloeopsis fritschii PCC 6912.
